Organism: Sphingobacterium lactis. Proteins placed by automatic annotation (unreviewed entries).

Sub-pathway: D-glyceraldehyde 3-phosphate and glycerone phosphate from D-glucose
Step 2 of 4: glucose-6-phosphate isomerase (EC 5.3.1.9). Genes: pgi (SAMN05421877_103220, A0A1H5VT89)
  alpha-D-glucose 6-phosphate = beta-D-fructose 6-phosphate [RHEA:11816]
Step 3 of 4: 6-phosphofructokinase (EC 2.7.1.11). Genes: pfkA (SAMN05421877_101419, A0A1H5SYF3), pfkA (SAMN05421877_11280, A0A1H6C0M2)
  beta-D-fructose 6-phosphate + ATP = beta-D-fructose 1,6-bisphosphate + ADP + H(+) [RHEA:16109]
Step 4 of 4: fructose-bisphosphate aldolase (EC 4.1.2.13). Genes: SAMN05421877_102299 (A0A1H5UHD8)
  beta-D-fructose 1,6-bisphosphate = D-glyceraldehyde 3-phosphate + dihydroxyacetone phosphate [RHEA:14729]

Sub-pathway: D-glyceraldehyde 3-phosphate from glycerone phosphate
Step 1 of 1: triose-phosphate isomerase (EC 5.3.1.1). Genes: tpiA (SAMN05421877_102240, A0A1H5UBC5)
  D-glyceraldehyde 3-phosphate = dihydroxyacetone phosphate [RHEA:18585]

Sub-pathway: pyruvate from D-glyceraldehyde 3-phosphate
Step 2 of 5: phosphoglycerate kinase (EC 2.7.2.3). Genes: pgk (SAMN05421877_109136, A0A1H6B325)
  (2R)-3-phosphoglycerate + ATP = (2R)-3-phospho-glyceroyl phosphate + ADP [RHEA:14801]
Step 3 of 5: phosphoglycerate mutase (2,3-diphosphoglycerate-dependent) (EC 5.4.2.11); phosphoglycerate mutase (2,3-diphosphoglycerate-independent) (EC 5.4.2.12). Genes: gpmI (SAMN05421877_102146, A0A1H5U151)
  (2R)-2-phosphoglycerate = (2R)-3-phosphoglycerate [RHEA:15901]
Step 4 of 5: phosphopyruvate hydratase (EC 4.2.1.11). Genes: eno (SAMN05421877_10459, A0A1H5WID4)
  (2R)-2-phosphoglycerate = phosphoenolpyruvate + H2O [RHEA:10164]
Step 5 of 5: pyruvate kinase (EC 2.7.1.40). Genes: SAMN05421877_10835 (A0A1H6AAT0)
  pyruvate + ATP = phosphoenolpyruvate + ADP + H(+) [RHEA:18157]

Pathway: glycolysis (carbohydrate degradation) in Sphingobacterium lactis.
